A KEGG organism pathway
Organism: Fopius arisanus (Eukaryotes > Animals > Insects > Hymenoptera)
Projected from a reference pathway through KEGG orthologs, so not all of it need apply to this organism.

Interactions and regulation (reference wiring, genes placed by orthology):
Key: -> activation, -| inhibition, => induced expression, =| repressed expression, --- binding, -+- dissociation, ..> indirect effect, -/- lost interaction, ... state change.
aos -| Egfr
Egfr -> drk
Sos --- drk
Ras85D --- drk
Ras85D -> Raf
Raf phosphorylates Dsor1
Dsor1 phosphorylates rl
rl phosphorylates pnt
rl -| aop
pnt -| br

Genes:
Egfr (105263900): epidermal growth factor receptor isoform X1 [K04361; EC 2.7.10.1]
drk (105266232): protein enhancer of sevenless 2B [K04364]
Sos (105265797): protein son of sevenless [K03099]
Ras85D (105263797): ras-like protein 1 [K07827]
Raf (105267313): raf homolog serine/threonine-protein kinase phl [K04365; EC 2.7.11.1]
Dsor1 (105267793): dual specificity mitogen-activated protein kinase kinase dSOR1 isoform X1 [K04368; EC 2.7.12.2]
rl (105269939): mitogen-activated protein kinase 1 [K04371; EC 2.7.11.24]
aop (105270489): ets DNA-binding protein pokkuri [K03211]
pnt (105271730): ETS-like protein pointed, isoform P2/D [K02678]
br (105269258): broad-complex core protein isoforms 1/2/3/4/5 isoform X1 [K02174]
aos (105262676): protein giant-lens [K02104]
N (105264808): neurogenic locus Notch protein isoform X1 [K02599]
egh (105263963): beta-1,4-mannosyltransferase egh [K02359; EC 2.4.1.-]
brn (105265973): beta-1,3-galactosyltransferase brn [K02175; EC 2.4.1.62, 2.4.1.-]
orb2 (105263990): cytoplasmic polyadenylation element-binding protein 3 [K02602]
orb (105271683): cytoplasmic polyadenylation element-binding protein 1 isoform X1 [K02602]
105264692: protein aubergine-like [K02156]
105265564: protein aubergine-like [K02156]
AGO3 (105266400): piwi-like protein 1 [K02156]
105266674: protein aubergine-like [K02156]
105266849: protein aubergine-like [K02156]
105267737: protein aubergine-like [K02156]
sqd (105266423): RNA-binding protein squid isoform X1 [K03102]
105273899: RNA-binding protein squid-like [K03102]
105263895: CUGBP Elav-like family member 1 isoform X1 [K02177]
105272283: formin-2 [K02184]
spir (105270685): protein spire isoform X1 [K02098]

The pathway described above: Dorso-ventral axis formation - Fopius arisanus
KEGG pathway fas04320
Class: Organismal Systems > Development and regeneration
